Organism: Chenopodium quinoa

Inferred computationally, by protein orthology, from the curated rice pathway; names of forms and residue numbers follow that pathway's proteins.

Steps:

(1) pantoyl lactone+beta-alanine->pantothenate
Inputs: pantoyl lactone + b-Ala
Outputs: PanK
Takes place in: cytosol
Catalysed by: Homologues of pantoate--beta-alanine ligase (LOC_OS03G63490.1), pantoate-beta-alanine ligase activity (EC 6.3.2.1)
Where:
  pantoyl lactone = (R)-pantolactone
  b-Ala = beta-alanine zwitterion
  PanK = (R)-pantothenate
  Homologues of pantoate--beta-alanine ligase (LOC_OS03G63490.1) = any of LOC110731875, AUR62008875
Leads on, in another pathway, to: Pantothenate kinase

Members (2): AUR62008875, LOC110731875

Pathway: Pantothenate biosynthesis III
Plant Reactome R-CQI-1119568; GO: pantothenate biosynthetic process (GO:0015940)

Parent pathway: Cofactor biosyntheses